Vesicle trafficking > endocytic trafficking > Retromer-mediated protein recycling > Retromer complex > component VPS29
Musa acuminata, MapMan bin assignment (PLAZA 5.0)

Identifier: 22.4.2.1.2
Parent bin: Vesicle trafficking > endocytic trafficking > Retromer-mediated protein recycling > Retromer complex

Genes assigned to this bin (3):
- Ma05_g15870
- Ma08_g16650
- Ma02_g09390
